Organism: Oryza brachyantha
Source: MapMan bin assignment (PLAZA 5.0)

Genes assigned to this bin (1):
- LOC102709506 (mitochondrial arginine transporter BAC1)

MapMan bin: Amino acid metabolism > biosynthesis > glutamate family > arginine and ornithine transporter
Identifier: 4.1.1.3
Parent bin: Amino acid metabolism > biosynthesis > glutamate family
